# Fatty acid biosynthesis - Mustela nigripes (black-footed ferret)
KEGG pathway mnp00061
Organism: Mustela nigripes (black-footed ferret) (Eukaryotes > Animals > Mammals > Carnivora)
Genes are placed on KEGG's reference pathway by orthology. The organism may not use every step.
Class: Metabolism > Lipid metabolism

Fatty acid biosynthesis, elongation (module M00083, complete in this genome)
1. Acetyl-[acyl-carrier protein] + Malonyl-[acyl-carrier protein] => Acetoacetyl-[acp]. Acetyl-[acyl-carrier protein] + Malonyl-[acyl-carrier protein] <=> Acetoacetyl-[acp] + CO2 + Acyl-carrier protein (R04355, EC 2.3.1.179, 2.3.1.85). Catalysed by fatty acid synthase, animal type: FASN (132003498); 3-oxoacyl-[acyl-carrier-protein] synthase II: OXSM (132011746).
2. Acetoacetyl-[acp] <=> (3R)-3-Hydroxybutanoyl-[acyl-carrier protein]. (3R)-3-Hydroxybutanoyl-[acyl-carrier protein] + NADP+ <=> Acetoacetyl-[acp] + NADPH + H+ (R04533, EC 2.3.1.85, 1.1.1.-). Catalysed by fatty acid synthase, animal type: FASN; carbonyl reductase 4 / 3-oxoacyl-[acyl-carrier protein] reductase beta subunit: CBR4 (132000375).
3. (3R)-3-Hydroxybutanoyl-[acyl-carrier protein] <=> But-2-enoyl-[acyl-carrier protein]. (3R)-3-Hydroxybutanoyl-[acyl-carrier protein] <=> But-2-enoyl-[acyl-carrier protein] + H2O (R04428, EC 2.3.1.85, 4.2.1.-). Catalysed by fatty acid synthase, animal type: FASN; 3-hydroxyacyl-thioester dehydratase, animal type: HTD2 (132009823).
4. But-2-enoyl-[acyl-carrier protein] <=> Butyryl-[acp]. Butyryl-[acp] + NADP+ <=> But-2-enoyl-[acyl-carrier protein] + NADPH + H+ (R04430, EC 2.3.1.85, 1.3.1.-). Catalysed by fatty acid synthase, animal type: FASN; mitochondrial enoyl-[acyl-carrier protein] reductase / trans-2-enoyl-CoA reductase: MECR (132001944).
5. Butyryl-[acp] + Malonyl-[acyl-carrier protein] => 3-Oxohexanoyl-[acp]. Butyryl-[acp] + Malonyl-[acyl-carrier protein] <=> 3-Oxohexanoyl-[acp] + CO2 + Acyl-carrier protein (R04952, EC 2.3.1.179, 2.3.1.85). Catalysed by fatty acid synthase, animal type: FASN; 3-oxoacyl-[acyl-carrier-protein] synthase II: OXSM.
6. 3-Oxohexanoyl-[acp] <=> (3R)-3-Hydroxyhexanoyl-[acyl-carrier protein]. (3R)-3-Hydroxyhexanoyl-[acyl-carrier protein] + NADP+ <=> 3-Oxohexanoyl-[acp] + NADPH + H+ (R04953, EC 2.3.1.85, 1.1.1.-). Catalysed by fatty acid synthase, animal type: FASN; carbonyl reductase 4 / 3-oxoacyl-[acyl-carrier protein] reductase beta subunit: CBR4.
7. (3R)-3-Hydroxyhexanoyl-[acyl-carrier protein] <=> trans-Hex-2-enoyl-[acp]. (3R)-3-Hydroxyhexanoyl-[acyl-carrier protein] <=> trans-Hex-2-enoyl-[acp] + H2O (R04954, EC 2.3.1.85, 4.2.1.-). Catalysed by fatty acid synthase, animal type: FASN; 3-hydroxyacyl-thioester dehydratase, animal type: HTD2.
8. trans-Hex-2-enoyl-[acp] <=> Hexanoyl-[acp]. Hexanoyl-[acp] + NADP+ <=> trans-Hex-2-enoyl-[acp] + NADPH + H+ (R04956, EC 2.3.1.85, 1.3.1.-). Catalysed by fatty acid synthase, animal type: FASN; mitochondrial enoyl-[acyl-carrier protein] reductase / trans-2-enoyl-CoA reductase: MECR.
9. Hexanoyl-[acp] + Malonyl-[acyl-carrier protein] => 3-Oxooctanoyl-[acp]. Hexanoyl-[acp] + Malonyl-[acyl-carrier protein] <=> 3-Oxooctanoyl-[acp] + CO2 + Acyl-carrier protein (R04957, EC 2.3.1.179, 2.3.1.85). Catalysed by fatty acid synthase, animal type: FASN; 3-oxoacyl-[acyl-carrier-protein] synthase II: OXSM.
10. 3-Oxooctanoyl-[acp] <=> (3R)-3-Hydroxyoctanoyl-[acyl-carrier protein]. (3R)-3-Hydroxyoctanoyl-[acyl-carrier protein] + NADP+ <=> 3-Oxooctanoyl-[acp] + NADPH + H+ (R04536, EC 2.3.1.85, 1.1.1.-). Catalysed by fatty acid synthase, animal type: FASN; carbonyl reductase 4 / 3-oxoacyl-[acyl-carrier protein] reductase beta subunit: CBR4.
11. (3R)-3-Hydroxyoctanoyl-[acyl-carrier protein] <=> trans-Oct-2-enoyl-[acp]. (3R)-3-Hydroxyoctanoyl-[acyl-carrier protein] <=> trans-Oct-2-enoyl-[acp] + H2O (R04537, EC 2.3.1.85, 4.2.1.-). Catalysed by fatty acid synthase, animal type: FASN; 3-hydroxyacyl-thioester dehydratase, animal type: HTD2.
12. trans-Oct-2-enoyl-[acp] <=> Octanoyl-[acp]. Octanoyl-[acp] + NADP+ <=> trans-Oct-2-enoyl-[acp] + NADPH + H+ (R04959, EC 2.3.1.85, 1.3.1.-). Catalysed by fatty acid synthase, animal type: FASN; mitochondrial enoyl-[acyl-carrier protein] reductase / trans-2-enoyl-CoA reductase: MECR.
13. Octanoyl-[acp] + Malonyl-[acyl-carrier protein] => 3-Oxodecanoyl-[acp]. Octanoyl-[acp] + Malonyl-[acyl-carrier protein] <=> 3-Oxodecanoyl-[acp] + CO2 + Acyl-carrier protein (R04960, EC 2.3.1.179, 2.3.1.85). Catalysed by fatty acid synthase, animal type: FASN; 3-oxoacyl-[acyl-carrier-protein] synthase II: OXSM.
14. 3-Oxodecanoyl-[acp] <=> (3R)-3-Hydroxydecanoyl-[acyl-carrier protein]. (3R)-3-Hydroxydecanoyl-[acyl-carrier protein] + NADP+ <=> 3-Oxodecanoyl-[acp] + NADPH (R04534, EC 2.3.1.85, 1.1.1.-). Catalysed by fatty acid synthase, animal type: FASN; carbonyl reductase 4 / 3-oxoacyl-[acyl-carrier protein] reductase beta subunit: CBR4.
15. (3R)-3-Hydroxydecanoyl-[acyl-carrier protein] <=> trans-Dec-2-enoyl-[acp]. (3R)-3-Hydroxydecanoyl-[acyl-carrier protein] <=> trans-Dec-2-enoyl-[acp] + H2O (R04535, EC 2.3.1.85, 4.2.1.-). Catalysed by fatty acid synthase, animal type: FASN; 3-hydroxyacyl-thioester dehydratase, animal type: HTD2.
16. trans-Dec-2-enoyl-[acp] <=> Decanoyl-[acp]. Decanoyl-[acp] + NADP+ <=> trans-Dec-2-enoyl-[acp] + NADPH + H+ (R04962, EC 2.3.1.85, 1.3.1.-). Catalysed by fatty acid synthase, animal type: FASN; mitochondrial enoyl-[acyl-carrier protein] reductase / trans-2-enoyl-CoA reductase: MECR.
17. Decanoyl-[acp] + Malonyl-[acyl-carrier protein] => 3-Oxododecanoyl-[acp]. Decanoyl-[acp] + Malonyl-[acyl-carrier protein] <=> 3-Oxododecanoyl-[acp] + CO2 + Acyl-carrier protein (R04963, EC 2.3.1.179, 2.3.1.85). Catalysed by fatty acid synthase, animal type: FASN; 3-oxoacyl-[acyl-carrier-protein] synthase II: OXSM.
18. 3-Oxododecanoyl-[acp] <=> (3R)-3-Hydroxydodecanoyl-[acyl-carrier protein]. (3R)-3-Hydroxydodecanoyl-[acyl-carrier protein] + NADP+ <=> 3-Oxododecanoyl-[acp] + NADPH + H+ (R04964, EC 2.3.1.85, 1.1.1.-). Catalysed by fatty acid synthase, animal type: FASN; carbonyl reductase 4 / 3-oxoacyl-[acyl-carrier protein] reductase beta subunit: CBR4.
19. (3R)-3-Hydroxydodecanoyl-[acyl-carrier protein] <=> trans-Dodec-2-enoyl-[acp]. (3R)-3-Hydroxydodecanoyl-[acyl-carrier protein] <=> trans-Dodec-2-enoyl-[acp] + H2O (R04965, EC 2.3.1.85, 4.2.1.-). Catalysed by fatty acid synthase, animal type: FASN; 3-hydroxyacyl-thioester dehydratase, animal type: HTD2.
20. trans-Dodec-2-enoyl-[acp] <=> Dodecanoyl-[acyl-carrier protein]. Dodecanoyl-[acyl-carrier protein] + NADP+ <=> trans-Dodec-2-enoyl-[acp] + NADPH + H+ (R04725, EC 2.3.1.85, 1.3.1.-). Catalysed by fatty acid synthase, animal type: FASN; mitochondrial enoyl-[acyl-carrier protein] reductase / trans-2-enoyl-CoA reductase: MECR.
21. Dodecanoyl-[acyl-carrier protein] + Malonyl-[acyl-carrier protein] => 3-Oxotetradecanoyl-[acp]. Dodecanoyl-[acyl-carrier protein] + Malonyl-[acyl-carrier protein] <=> 3-Oxotetradecanoyl-[acp] + CO2 + Acyl-carrier protein (R04726, EC 2.3.1.179, 2.3.1.85). Catalysed by fatty acid synthase, animal type: FASN; 3-oxoacyl-[acyl-carrier-protein] synthase II: OXSM.
22. 3-Oxotetradecanoyl-[acp] <=> (3R)-3-Hydroxytetradecanoyl-[acyl-carrier protein]. (3R)-3-Hydroxytetradecanoyl-[acyl-carrier protein] + NADP+ <=> 3-Oxotetradecanoyl-[acp] + NADPH + H+ (R04566, EC 2.3.1.85, 1.1.1.-). Catalysed by fatty acid synthase, animal type: FASN; carbonyl reductase 4 / 3-oxoacyl-[acyl-carrier protein] reductase beta subunit: CBR4.
23. (3R)-3-Hydroxytetradecanoyl-[acyl-carrier protein] <=> trans-Tetradec-2-enoyl-[acp]. (3R)-3-Hydroxytetradecanoyl-[acyl-carrier protein] <=> trans-Tetradec-2-enoyl-[acp] + H2O (R04568, EC 2.3.1.85, 4.2.1.-). Catalysed by fatty acid synthase, animal type: FASN; 3-hydroxyacyl-thioester dehydratase, animal type: HTD2.
24. trans-Tetradec-2-enoyl-[acp] <=> Tetradecanoyl-[acp]. Tetradecanoyl-[acp] + NADP+ <=> trans-Tetradec-2-enoyl-[acp] + NADPH + H+ (R04967, EC 2.3.1.85, 1.3.1.-). Catalysed by fatty acid synthase, animal type: FASN; mitochondrial enoyl-[acyl-carrier protein] reductase / trans-2-enoyl-CoA reductase: MECR.
25. Tetradecanoyl-[acp] + Malonyl-[acyl-carrier protein] => 3-Oxohexadecanoyl-[acp]. Tetradecanoyl-[acp] + Malonyl-[acyl-carrier protein] <=> 3-Oxohexadecanoyl-[acp] + CO2 + Acyl-carrier protein (R04968, EC 2.3.1.179, 2.3.1.85). Catalysed by fatty acid synthase, animal type: FASN; 3-oxoacyl-[acyl-carrier-protein] synthase II: OXSM.
26. 3-Oxohexadecanoyl-[acp] <=> (3R)-3-Hydroxypalmitoyl-[acyl-carrier protein]. (3R)-3-Hydroxypalmitoyl-[acyl-carrier protein] + NADP+ <=> 3-Oxohexadecanoyl-[acp] + NADPH + H+ (R04543, EC 2.3.1.85, 1.1.1.-). Catalysed by fatty acid synthase, animal type: FASN; carbonyl reductase 4 / 3-oxoacyl-[acyl-carrier protein] reductase beta subunit: CBR4.
27. (3R)-3-Hydroxypalmitoyl-[acyl-carrier protein] <=> trans-Hexadec-2-enoyl-[acp]. (3R)-3-Hydroxypalmitoyl-[acyl-carrier protein] <=> trans-Hexadec-2-enoyl-[acp] + H2O (R04544, EC 2.3.1.85, 4.2.1.-). Catalysed by fatty acid synthase, animal type: FASN; 3-hydroxyacyl-thioester dehydratase, animal type: HTD2.
28. trans-Hexadec-2-enoyl-[acp] <=> Hexadecanoyl-[acp]. Hexadecanoyl-[acp] + NADP+ <=> trans-Hexadec-2-enoyl-[acp] + NADPH + H+ (R04970, EC 2.3.1.85, 1.3.1.-). Catalysed by fatty acid synthase, animal type: FASN; mitochondrial enoyl-[acyl-carrier protein] reductase / trans-2-enoyl-CoA reductase: MECR.

Fatty acid biosynthesis, initiation (module M00082, complete in this genome)
1. Acetyl-CoA <=> Malonyl-CoA. ATP + Acetyl-CoA + HCO3- <=> ADP + Orthophosphate + Malonyl-CoA (R00742, EC 6.4.1.2). Catalysed by acetyl-CoA carboxylase / biotin carboxylase 2: ACACB (132023261); acetyl-CoA carboxylase / biotin carboxylase 1: ACACA (132003839).
2. Malonyl-CoA => Malonyl-[acyl-carrier protein]. Malonyl-CoA + Acyl-carrier protein <=> CoA + Malonyl-[acyl-carrier protein] (R01626, EC 2.3.1.39, 2.3.1.85). Catalysed by [acyl-carrier-protein] S-malonyltransferase: MCAT (132019142); fatty acid synthase, animal type: FASN.
3. From the substrate of step 1: Acetyl-CoA => Acetyl-[acyl-carrier protein]. Acetyl-CoA + Acyl-carrier protein <=> CoA + Acetyl-[acyl-carrier protein] (R01624, EC 2.3.1.85). Catalysed by fatty acid synthase, animal type: FASN.
4. Acetyl-[acyl-carrier protein] + Malonyl-[acyl-carrier protein] => Acetoacetyl-[acp]. Reaction R04355 (FASN, OXSM), as in step 1 of module M00083.

Further reactions
* Hexadecanoic acid => Palmitoyl-CoA. ATP + Hexadecanoic acid + CoA <=> AMP + Palmitoyl-CoA + Diphosphate (R01280, EC 6.2.1.3). Catalysed by long-chain-fatty-acid---CoA ligase: ACSL4 (132007761), ACSL5 (132016782), ACSL1 (132006511), ACSL3 (132013595), ACSL6 (132028492); long-chain-fatty-acid---CoA ligase: 132009591, ACSBG1 (131998951).
* Acyl-[acyl-carrier protein] + Malonyl-[acyl-carrier protein] => 3-Oxoacyl-[acyl-carrier protein]. Acyl-[acyl-carrier protein] + Malonyl-[acyl-carrier protein] <=> 3-Oxoacyl-[acyl-carrier protein] + CO2 + Acyl-carrier protein (R02768, EC 2.3.1.179). Catalysed by 3-oxoacyl-[acyl-carrier-protein] synthase II: OXSM.
* 3-Oxoacyl-[acyl-carrier protein] <=> (3R)-3-Hydroxyacyl-[acyl-carrier protein]. (3R)-3-Hydroxyacyl-[acyl-carrier protein] + NADP+ <=> 3-Oxoacyl-[acyl-carrier protein] + NADPH + H+ (R02767, EC 1.1.1.-). Catalysed by carbonyl reductase 4 / 3-oxoacyl-[acyl-carrier protein] reductase beta subunit: CBR4.
* (3R)-3-Hydroxyacyl-[acyl-carrier protein] <=> trans-2,3-Dehydroacyl-[acyl-carrier protein]. (3R)-3-Hydroxyacyl-[acyl-carrier protein] <=> trans-2,3-Dehydroacyl-[acyl-carrier protein] + H2O (R10208, EC 4.2.1.-). Catalysed by 3-hydroxyacyl-thioester dehydratase, animal type: HTD2.
* trans-2,3-Dehydroacyl-[acyl-carrier protein] <=> Acyl-[acyl-carrier protein]. Acyl-[acyl-carrier protein] + NADP+ <=> trans-2,3-Dehydroacyl-[acyl-carrier protein] + NADPH + H+ (R01404, EC 1.3.1.-). Catalysed by fatty acid synthase, animal type: FASN; mitochondrial enoyl-[acyl-carrier protein] reductase / trans-2-enoyl-CoA reductase: MECR.
* Hexadecanoyl-[acp] + Malonyl-[acyl-carrier protein] => 3-Oxostearoyl-[acp]. Hexadecanoyl-[acp] + Malonyl-[acyl-carrier protein] <=> 3-Oxostearoyl-[acp] + Acyl-carrier protein + CO2 (R07762, EC 2.3.1.179). Catalysed by 3-oxoacyl-[acyl-carrier-protein] synthase II: OXSM.
* Tetradecanoyl-[acp] => Tetradecanoic acid. Tetradecanoyl-[acp] + H2O <=> Acyl-carrier protein + Tetradecanoic acid (R08159, EC 3.1.2.14). Catalysed by fatty acid synthase, animal type: FASN.
* Hexadecanoyl-[acp] => Hexadecanoic acid. Hexadecanoyl-[acp] + H2O <=> Acyl-carrier protein + Hexadecanoic acid (R01706, EC 2.3.1.85). Catalysed by fatty acid synthase, animal type: FASN.
* Malonyl-CoA + Acetyl-CoA => Long-chain fatty acid. Acetyl-CoA + n Malonyl-CoA + 2n NADPH + 2n H+ <=> Long-chain fatty acid + n CO2 + 2n NADP+ + (n+1) CoA + n H2O (R05188, EC 2.3.1.85). Catalysed by fatty acid synthase, animal type: FASN.
* Long-chain fatty acid => Long-chain acyl-CoA. ATP + Long-chain fatty acid + CoA <=> AMP + Diphosphate + Long-chain acyl-CoA (R00390, EC 6.2.1.3). Catalysed by long-chain-fatty-acid---CoA ligase: ACSL4, ACSL5, ACSL1, ACSL3, ACSL6; long-chain-fatty-acid---CoA ligase: 132009591, ACSBG1.
* Malonate => Malonyl-CoA. ATP + Malonate + CoA <=> AMP + Diphosphate + Malonyl-CoA (R12300, EC 6.2.1.76, 6.2.1.-). Catalysed by malonyl-CoA/methylmalonyl-CoA synthetase: ACSF3 (132005584).

Other genes on the map
* HSD17B8 (132017870): (3R)-3-hydroxyacyl-CoA dehydrogenase isoform X1 [K13370; EC 1.1.1.62, 1.1.1.239]

Compounds on the reference map, across all species
Acetyl-CoA; Malonyl-CoA; Palmitoyl-CoA; Acyl-[acyl-carrier protein]; Acyl-carrier protein; Hexadecanoic acid; Malonate; Long-chain fatty acid; 3-Oxoacyl-[acyl-carrier protein]; trans-2,3-Dehydroacyl-[acyl-carrier protein]; (9Z)-Octadecenoic acid; Oleoyl-[acyl-carrier protein]; Malonyl-[acyl-carrier protein]; (3R)-3-Hydroxyacyl-[acyl-carrier protein]; Octadecanoic acid; Decanoic acid; Dodecanoic acid; Long-chain acyl-CoA; Acetyl-[acyl-carrier protein]; Octadecanoyl-[acyl-carrier protein]; cis-Dec-3-enoyl-[acp]; But-2-enoyl-[acyl-carrier protein]; (3R)-3-Hydroxybutanoyl-[acyl-carrier protein]; (3R)-3-Hydroxydecanoyl-[acyl-carrier protein]; (3R)-3-Hydroxyoctanoyl-[acyl-carrier protein]; (3R)-3-Hydroxypalmitoyl-[acyl-carrier protein]; (3R)-3-Hydroxytetradecanoyl-[acyl-carrier protein]; Dodecanoyl-[acyl-carrier protein]; Acetoacetyl-[acp]; Butyryl-[acp]; 3-Oxohexanoyl-[acp]; (3R)-3-Hydroxyhexanoyl-[acyl-carrier protein]; trans-Hex-2-enoyl-[acp]; Hexanoyl-[acp]; 3-Oxooctanoyl-[acp]; trans-Oct-2-enoyl-[acp]; Octanoyl-[acp]; 3-Oxodecanoyl-[acp]; trans-Dec-2-enoyl-[acp]; Decanoyl-[acp]; 3-Oxododecanoyl-[acp]; (3R)-3-Hydroxydodecanoyl-[acyl-carrier protein]; trans-Dodec-2-enoyl-[acp]; 3-Oxotetradecanoyl-[acp]; trans-Tetradec-2-enoyl-[acp]; Tetradecanoyl-[acp]; 3-Oxohexadecanoyl-[acp]; trans-Hexadec-2-enoyl-[acp]; Hexadecanoyl-[acp]; Octanoic acid; Tetradecanoic acid; (9Z)-Hexadecenoic acid; 3-Oxostearoyl-[acp]; (3R)-3-Hydroxyoctadecanoyl-[acyl-carrier protein]; (2E)-Octadecenoyl-[acp]; Hexadecenoyl-[acyl-carrier protein]; Long-chain acyl-[acyl-carrier protein]; n-7 Unsaturated acyl-[acyl-carrier protein]

Modules complete in this genome
* beta-Oxidation, acyl-CoA synthesis (M00086)
* Fatty acid biosynthesis, initiation (M00082)
* Fatty acid biosynthesis, elongation (M00083)
* Fatty acid biosynthesis in mitochondria, animals (M00873)

Related pathways
* Citrate cycle (TCA cycle); Fatty acid elongation; Fatty acid degradation; beta-Alanine metabolism; Glycerolipid metabolism; Glycerophospholipid metabolism; Pyruvate metabolism; Lipoic acid metabolism
